L-threonine degradation via oxydo-reductase pathway in Chryseotalea sanaruensis

Class: Amino-acid degradation. Proteins placed by automatic annotation (unreviewed entries).

Sub-pathway: glycine from L-threonine
Step 2 of 2: glycine C-acetyltransferase (EC 2.3.1.29). Genes: kbl (SanaruYs_38350, A0A401UFG4)
  glycine + acetyl-CoA = (2S)-2-amino-3-oxobutanoate + CoA [RHEA:20736]
